IMP biosynthesis via de novo pathway in Tersicoccus phoenicis

Class: Purine metabolism. Proteins placed by automatic annotation (unreviewed entries).

Sub-pathway: IMP from 5-formamido-1-(5-phospho-D-ribosyl)imidazole-4-carboxamide
Step 1 of 1: IMP cyclohydrolase (EC 3.5.4.10); phosphoribosylaminoimidazolecarboxamide formyltransferase (EC 2.1.2.3). Genes: purH (BKD30_13855, A0A1R1L6Q0)
  IMP + H2O = 5-formamido-1-(5-phospho-D-ribosyl)imidazole-4-carboxamide [RHEA:18445]
  (6R)-10-formyltetrahydrofolate + 5-amino-1-(5-phospho-beta-D-ribosyl)imidazole-4-carboxamide = 5-formamido-1-(5-phospho-D-ribosyl)imidazole-4-carboxamide + (6S)-5,6,7,8-tetrahydrofolate [RHEA:22192]

Sub-pathway: N(1)-(5-phospho-D-ribosyl)glycinamide from 5-phospho-alpha-D-ribose 1-diphosphate
Step 1 of 2: amidophosphoribosyltransferase (EC 2.4.2.14). Genes: purF (BKD30_02670, A0A1R1LJ51)
  5-phospho-beta-D-ribosylamine + L-glutamate + diphosphate = 5-phospho-alpha-D-ribose 1-diphosphate + L-glutamine + H2O [RHEA:14905]
Step 2 of 2: phosphoribosylamine--glycine ligase (EC 6.3.4.13). Genes: purD (BKD30_02650, A0A1R1LJR2)
  5-phospho-beta-D-ribosylamine + glycine + ATP = N(1)-(5-phospho-beta-D-ribosyl)glycinamide + ADP + phosphate + H(+) [RHEA:17453]

Sub-pathway: N(2)-formyl-N(1)-(5-phospho-D-ribosyl)glycinamide from N(1)-(5-phospho-D-ribosyl)glycinamide (10-formyl THF route)
Step 1 of 1: phosphoribosylglycinamide formyltransferase 1 (EC 2.1.2.2). Genes: purN (BKD30_13820, A0A1R1L6N4)
  N(1)-(5-phospho-beta-D-ribosyl)glycinamide + (6R)-10-formyltetrahydrofolate = N(2)-formyl-N(1)-(5-phospho-beta-D-ribosyl)glycinamide + (6S)-5,6,7,8-tetrahydrofolate + H(+) [RHEA:15053]

Sub-pathway: 5-amino-1-(5-phospho-D-ribosyl)imidazole from N(2)-formyl-N(1)-(5-phospho-D-ribosyl)glycinamide
Step 1 of 2: phosphoribosylformylglycinamidine synthase (EC 6.3.5.3). Genes: purS (BKD30_11765, A0A1R1L7R7), purL (BKD30_11775, A0A1R1L826)
  N(2)-formyl-N(1)-(5-phospho-beta-D-ribosyl)glycinamide + L-glutamine + ATP + H2O = 2-formamido-N(1)-(5-O-phospho-beta-D-ribosyl)acetamidine + L-glutamate + ADP + phosphate + H(+) [RHEA:17129]
Step 1 of 2: phosphoribosylformylglycinamidine synthase (EC 6.3.5.3); glutaminase (EC 3.5.1.2). Genes: purQ (BKD30_11770, A0A1R1L7S6)
  N(2)-formyl-N(1)-(5-phospho-beta-D-ribosyl)glycinamide + L-glutamine + ATP + H2O = 2-formamido-N(1)-(5-O-phospho-beta-D-ribosyl)acetamidine + L-glutamate + ADP + phosphate + H(+) [RHEA:17129]
  L-glutamine + H2O = L-glutamate + NH4(+) [RHEA:15889]
Step 2 of 2: phosphoribosylformylglycinamidine cyclo-ligase (EC 6.3.3.1). Genes: purM (BKD30_02675, A0A1R1LJD1)
  2-formamido-N(1)-(5-O-phospho-beta-D-ribosyl)acetamidine + ATP = 5-amino-1-(5-phospho-beta-D-ribosyl)imidazole + ADP + phosphate + H(+) [RHEA:23032]

Sub-pathway: 5-amino-1-(5-phospho-D-ribosyl)imidazole-4-carboxylate from 5-amino-1-(5-phospho-D-ribosyl)imidazole (N5-CAIR route)
Step 2 of 2: 5-(carboxyamino)imidazole ribonucleotide mutase (EC 5.4.99.18). Genes: purE (BKD30_10580, A0A1R1L8T0)
  5-carboxyamino-1-(5-phospho-D-ribosyl)imidazole + H(+) = 5-amino-1-(5-phospho-D-ribosyl)imidazole-4-carboxylate [RHEA:13193]

Sub-pathway: 5-amino-1-(5-phospho-D-ribosyl)imidazole-4-carboxamide from 5-amino-1-(5-phospho-D-ribosyl)imidazole-4-carboxylate
Step 1 of 2: phosphoribosylaminoimidazolesuccinocarboxamide synthase (EC 6.3.2.6). Genes: purC (BKD30_02645, A0A1R1LJ70)
  5-amino-1-(5-phospho-D-ribosyl)imidazole-4-carboxylate + L-aspartate + ATP = (2S)-2-[5-amino-1-(5-phospho-beta-D-ribosyl)imidazole-4-carboxamido]succinate + ADP + phosphate + 2 H(+) [RHEA:22628]

Sub-pathway: formate from 10-formyl-5,6,7,8-tetrahydrofolate
Step 1 of 1: formyltetrahydrofolate deformylase (EC 3.5.1.10). Genes: purU (BKD30_14745, A0A1R1L6E8), purU (BKD30_13935, A0A1R1L6Q9)
  (6R)-10-formyltetrahydrofolate + H2O = (6S)-5,6,7,8-tetrahydrofolate + formate + H(+) [RHEA:19833]
